# A0A0G2JUY3
Organism: Rattus norvegicus (translated from human by orthology)
Evidence: text mining, prediction, high-throughput screens or automatic expansion of pathway diagrams; not curated as such by hand
Identifier: A0A0G2JUY3

Text-mined or predicted regulation:
1. A6HB98 induces transcription of A0A0G2JUY3 [ExTRI; PMID 15657367]
2. Arnt induces transcription of A0A0G2JUY3 [ExTRI; PMID 17466327]
3. Dbp (D site-binding protein) induces transcription of A0A0G2JUY3 [ExTRI; PMID 10490589]
4. Esr1 induces transcription of A0A0G2JUY3 [ExTRI; PMID 11893774]
5. Myod1 induces transcription of A0A0G2JUY3 [ExTRI; PMID 7629148]
6. Nfe2l2 (Nuclear factor erythroid 2-related factor 2) induces transcription of A0A0G2JUY3 [ExTRI; PMID 17303623]
7. Nfkb1 induces transcription of A0A0G2JUY3 [ExTRI; PMID 11038357]
8. Transcription factors without a cited paper, each regulates transcription of A0A0G2JUY3: A0A8I5ZMQ8, Egr1, Foxp1 [PAZAR, DoRothEA confidence D]